(R)-pantothenate biosynthesis in Candidatus Sedimenticola endophacoides

Class: Cofactor biosynthesis. Proteins placed by automatic annotation (unreviewed entries).

Sub-pathway: (R)-pantoate from 3-methyl-2-oxobutanoate
Step 2 of 2: 2-dehydropantoate 2-reductase (EC 1.1.1.169). Genes: B0D84_03295 (A0A657PN37)
  (R)-pantoate + NADP(+) = 2-dehydropantoate + NADPH + H(+) [RHEA:16233]
